Organism: Alteromonas pelagimontana. Proteins placed by automatic annotation (unreviewed entries).

Sub-pathway: CTP from cytidine
Step 1 of 3: uridine/cytidine kinase (EC 2.7.1.48). Genes: udk (CA267_012685, A0A6M4MHA9)
  cytidine + ATP = CMP + ADP + H(+) [RHEA:24674]
  uridine + ATP = UMP + ADP + H(+) [RHEA:16825]

Pathway: CTP biosynthesis via salvage pathway (pyrimidine metabolism) in Alteromonas pelagimontana.
